Organism: Cercocebus atys. Proteins placed by automatic annotation (unreviewed entries).

Sub-pathway: L-cysteine from L-homocysteine and L-serine
Step 1 of 2: cystathionine beta-synthase (EC 4.2.1.22). Genes: ENSCATG00000037956.1 (A0A2K5MW94)
  L-homocysteine + L-serine = L,L-cystathionine + H2O [RHEA:10112]
Step 2 of 2: cystathionine gamma-lyase (EC 4.4.1.1); homocysteine desulfhydrase (EC 4.4.1.2). Genes: ENSCATG00000043574.1 (A0A2K5NWW1)
  L,L-cystathionine + H2O = 2-oxobutanoate + L-cysteine + NH4(+) [RHEA:14005]
  L-homocysteine + H2O = 2-oxobutanoate + hydrogen sulfide + NH4(+) + H(+) [RHEA:14501]
  L-homoserine = 2-oxobutanoate + NH4(+) [RHEA:24923]
  L-cysteine + H2O = hydrogen sulfide + pyruvate + NH4(+) + H(+) [RHEA:24931]
  L-selenocystathionine + H2O = L-selenocysteine + 2-oxobutanoate + NH4(+) [RHEA:31151]
Step 2 of 2: cystathionine gamma-lyase (EC 4.4.1.1); homocysteine desulfhydrase (EC 4.4.1.2). Genes: ENSCATG00000043574.1 (A0A2K5NWD4)
  L,L-cystathionine + H2O = 2-oxobutanoate + L-cysteine + NH4(+) [RHEA:14005]
  L-homoserine = 2-oxobutanoate + NH4(+) [RHEA:24923]
  L-homocysteine + H2O = 2-oxobutanoate + hydrogen sulfide + NH4(+) + H(+) [RHEA:14501]
  L-cysteine + H2O = hydrogen sulfide + pyruvate + NH4(+) + H(+) [RHEA:24931]
  L-selenocystathionine + H2O = L-selenocysteine + 2-oxobutanoate + NH4(+) [RHEA:31151]
Step 2 of 2: cystathionine gamma-lyase (EC 4.4.1.1); homocysteine desulfhydrase (EC 4.4.1.2). Genes: ENSCATG00000043574.1 (A0A2K5NWC7)
  L,L-cystathionine + H2O = 2-oxobutanoate + L-cysteine + NH4(+) [RHEA:14005]
  L-cysteine + H2O = hydrogen sulfide + pyruvate + NH4(+) + H(+) [RHEA:24931]
  L-homoserine = 2-oxobutanoate + NH4(+) [RHEA:24923]
  L-homocysteine + H2O = 2-oxobutanoate + hydrogen sulfide + NH4(+) + H(+) [RHEA:14501]
  L-selenocystathionine + H2O = L-selenocysteine + 2-oxobutanoate + NH4(+) [RHEA:31151]

Pathway: L-cysteine biosynthesis (amino-acid biosynthesis) in Cercocebus atys.
